Organism: Nesospiza acunhae. Proteins placed by automatic annotation (unreviewed entries).

Sub-pathway: D-glucuronate from myo-inositol
Step 1 of 1: inositol oxygenase (EC 1.13.99.1). Genes: Miox (NESACU_R15714, A0A7K7SAE0)
  myo-inositol + O2 = D-glucuronate + H2O + H(+) [RHEA:23696]

Pathway: myo-inositol degradation into D-glucuronate (polyol metabolism) in Nesospiza acunhae.
